Organism: Postia placenta MAD-698-R-SB12. Proteins placed by automatic annotation (unreviewed entries).

Member: glutamate synthase (NADH) (EC 1.4.1.14). Genes: POSPLADRAFT_1073356 (A0A1X6N979)
  2 L-glutamate + NAD(+) = L-glutamine + 2-oxoglutarate + NADH + H(+) [RHEA:13753]

Pathway: nitrogen metabolism (energy metabolism) in Postia placenta MAD-698-R-SB12.
